AMP biosynthesis via de novo pathway in Solibaculum mannosilyticum

Class: Purine metabolism. Proteins placed by automatic annotation (unreviewed entries).

Sub-pathway: AMP from IMP
Step 1 of 2: adenylosuccinate synthase (EC 6.3.4.4). Genes: purA (C12CBH8_20340, A0A7I8D5U2)
  IMP + L-aspartate + GTP = N(6)-(1,2-dicarboxyethyl)-AMP + GDP + phosphate + 2 H(+) [RHEA:15753]
Step 2 of 2: adenylosuccinate lyase (EC 4.3.2.2). Genes: C12CBH8_20330 (A0A7I8D9W9)
  N(6)-(1,2-dicarboxyethyl)-AMP = fumarate + AMP [RHEA:16853]
  (2S)-2-[5-amino-1-(5-phospho-beta-D-ribosyl)imidazole-4-carboxamido]succinate = 5-amino-1-(5-phospho-beta-D-ribosyl)imidazole-4-carboxamide + fumarate [RHEA:23920]
